Pathway: Bacterial secretion system - Bacteroides ovatus
KEGG pathway boa03070
Organism: Bacteroides ovatus (Prokaryotes > Bacteria > Bacteroidota > Bacteroides)
Derived from the reference map by orthology, which does not show that the pathway is active here.
Class: Environmental Information Processing > Membrane transport

Gram-negative bacteria secrete a wide range of proteins whose functions include biogenesis of organelles, such as pilli and flagella, nutrient acquisition, virulence, and efflux of drugs and other toxins. Six distinct secretion systems have been shown to mediate protein export through the inner and outer membranes of Gram-negative bacteria. These pathways are highly conserved throughout the Gram-negative bacterial species. In Gram-positive bacteria, secreted proteins are commonly translocated across the single membrane by the Sec pathway or the two-arginine (Tat) pathway.

## Genes
* Bovatus_04615: preprotein translocase subunit SecA [K03070; EC 7.4.2.8]
* ffh (Bovatus_01684): Signal recognition particle protein [K03106; EC 3.6.5.4]
* ftsY (Bovatus_00726): fused signal recognition particle receptor [K03110]
* tatC2 (Bovatus_04352): sec-independent protein translocase protein TatC [K03118]
* yidC (Bovatus_01138): YidC/Oxa1 family membrane protein insertase [K03217]
* bepC_2 (Bovatus_02007): Outer membrane efflux protein BepC precursor [K12340]
